L-serine biosynthesis in Motacilla alba

Class: Amino-acid biosynthesis. Proteins placed by automatic annotation (unreviewed entries).

Sub-pathway: L-serine from 3-phospho-D-glycerate
Step 2 of 3: phosphoserine transaminase (EC 2.6.1.52). Genes: Psat1 (MOTALB_R08343, A0A7K5BNQ1)
  O-phospho-L-serine + 2-oxoglutarate = 3-phosphooxypyruvate + L-glutamate [RHEA:14329]
Step 3 of 3: phosphoserine phosphatase (EC 3.1.3.3). Genes: Psph (MOTALB_R03863, A0A7K5BL82)
  O-phospho-D-serine + H2O = D-serine + phosphate [RHEA:24873]
  O-phospho-L-serine + H2O = L-serine + phosphate [RHEA:21208]
